Organism: Chitinophaga dinghuensis. Proteins placed by automatic annotation (unreviewed entries).

Member: glucuronate isomerase (EC 5.3.1.12). Genes: uxaC (CLV59_10365, A0A327WAM6)
  D-glucuronate = D-fructuronate [RHEA:13049]
  aldehydo-D-galacturonate = keto-D-tagaturonate [RHEA:27702]
Member: mannonate dehydratase (EC 4.2.1.8). Genes: uxuA (CLV59_106146, A0A327VW05), uxuA (CLV59_101102, A0A327W9W8)
  D-mannonate = 2-dehydro-3-deoxy-D-gluconate + H2O [RHEA:20097]
Member: glucuronate isomerase (EC 5.3.1.12). Genes: uxaC (CLV59_107242, A0A327VQA9)
  aldehydo-D-galacturonate = keto-D-tagaturonate [RHEA:27702]
  D-glucuronate = D-fructuronate [RHEA:13049]

Pathway: pentose and glucuronate interconversion (carbohydrate metabolism) in Chitinophaga dinghuensis.
